Organism: Pseudoramibacter porci. Proteins placed by automatic annotation (unreviewed entries).

Sub-pathway: CoA from (R)-pantothenate
Step 1 of 5: pantothenate kinase (EC 2.7.1.33). Genes: coaX (FYJ52_09345, A0A7X2NHA3)
  (R)-pantothenate + ATP = (R)-4'-phosphopantothenate + ADP + H(+) [RHEA:16373]
Step 3 of 5: phosphopantothenoylcysteine decarboxylase (EC 4.1.1.36); phosphopantothenate--cysteine ligase (CTP) (EC 6.3.2.5). Genes: coaBC (FYJ52_01295, A0A7X2NEE5)
  N-[(R)-4-phosphopantothenoyl]-L-cysteine + H(+) = (R)-4'-phosphopantetheine + CO2 [RHEA:16793]
  (R)-4'-phosphopantothenate + L-cysteine + CTP = N-[(R)-4-phosphopantothenoyl]-L-cysteine + CMP + diphosphate + H(+) [RHEA:19397]
Step 4 of 5: pantetheine-phosphate adenylyltransferase (EC 2.7.7.3). Genes: coaD (FYJ52_06665, A0A7X2TAT1)
  (R)-4'-phosphopantetheine + ATP + H(+) = 3'-dephospho-CoA + diphosphate [RHEA:19801]
Step 5 of 5: dephospho-CoA kinase (EC 2.7.1.24). Genes: coaE (FYJ52_04135, A0A7X2NFR1)
  3'-dephospho-CoA + ATP = ADP + CoA + H(+) [RHEA:18245]

Pathway: coenzyme A biosynthesis (cofactor biosynthesis) in Pseudoramibacter porci.
